L-homocysteine biosynthesis in Polaribacter filamentus

Class: Amino-acid biosynthesis. Proteins placed by automatic annotation (unreviewed entries).

Sub-pathway: L-homocysteine from S-adenosyl-L-homocysteine
Step 1 of 1: adenosylhomocysteinase (EC 3.13.2.1). Genes: ahcY (BST83_15440, A0A2S7L0B8)
  S-adenosyl-L-homocysteine + H2O = L-homocysteine + adenosine [RHEA:21708]
